Organism: Cucumis sativus L.
Source: MapMan bin assignment (PLAZA 5.0)

Genes assigned to this bin (4):
CsaV3_2G004270, CsaV3_4G031440, CsaV3_7G027840, CsaV3_6G038550

MapMan bin: Protein modification > phosphorylation > protein kinase (NEK)
Identifier: 18.4.14
Parent bin: Protein modification > phosphorylation
